GMP biosynthesis in Phallusia mammillata

Class: Purine metabolism. Proteins placed by automatic annotation (unreviewed entries).

Other members. Genes: Gmps (A0A6F9DEL9)
